# proteosome-associated autoinflammatory syndrome 5

Organism: Mus musculus
Source: Rat Genome Database disease ontology annotations
Evidence codes: ISO sequence orthology

A proteasome-associated autoinflammatory syndrome that is characterized by recurrent, polymorphic disseminated cutaneous rash with annular lesions, non-specific lymphocytic infiltration, fever, failure to thrive, persistent hepatosplenomegaly, emaciated face, long slender fingers, levated acute-phase reactants and microcytic anemia and that has material basis in homozygous mutation in the PSMB10 gene on chromosome 16q22.

Genes annotated directly (1):
- Psmb10 (proteasome (prosome, macropain) subunit, beta type 10): ISO from OMIM; ISO from ClinVar PMID:25741868

Identifier: DOID:0060919
Synonyms: PRAAS5; PROTEASOME-ASSOCIATED AUTOINFLAMMATORY SYNDROME 5
Parent terms: is a autosomal recessive disease; is a proteasome-associated autoinflammatory syndrome
